# Terpenoid backbone biosynthesis - Capsulimonas corticalis
KEGG pathway ccot00900
Organism: Capsulimonas corticalis (Prokaryotes > Bacteria > Armatimonadota > Capsulimonas)
The steps and any description are KEGG's general ones. This genome's genes are matched to them by orthology.
Class: Metabolism > Metabolism of terpenoids and polyketides

Terpenoids, also known as isoprenoids, are a large class of natural products consisting of isoprene (C5) units. There are two biosynthetic pathways, the mevalonate pathway and the non-mevalonate pathway or the MEP/DOXP pathway, for the terpenoid building blocks: isopentenyl diphosphate (IPP) and dimethylallyl diphosphate (DMAPP). The action of prenyltransferases then generates higher-order building blocks: geranyl diphosphate (GPP), farsenyl diphosphate (FPP), and geranylgeranyl diphosphate (GGPP), which are the precursors of monoterpenoids (C10), sesquiterpenoids (C15), and diterpenoids (C20), respectively. Condensation of these building blocks gives rise to the precursors of sterols (C30) and carotenoids (C40). The MEP/DOXP pathway is absent in higher animals and fungi, but in green plants the MEP/DOXP and mevalonate pathways co-exist in separate cellular compartments. The MEP/DOXP pathway, operating in the plastids, is responsible for the formation of essential oil monoterpenes and linalyl acetate, some sesquiterpenes, diterpenes, and carotenoids and phytol. The mevalonate pathway, operating in the cytosol, gives rise to triterpenes, sterols, and most sesquiterpenes.

C5 isoprenoid biosynthesis, non-mevalonate pathway (module M00096, partly present):
1) D-Glyceraldehyde 3-phosphate + Pyruvate <=> 1-Deoxy-D-xylulose 5-phosphate. Pyruvate + D-Glyceraldehyde 3-phosphate <=> 1-Deoxy-D-xylulose 5-phosphate + CO2 (R05636, EC 2.2.1.7). Catalysed by 1-deoxy-D-xylulose-5-phosphate synthase: dxs1 (CCAX7_23170).
2) 1-Deoxy-D-xylulose 5-phosphate => 2-C-Methyl-D-erythritol 4-phosphate. 2-C-Methyl-D-erythritol 4-phosphate + NADP+ <=> 1-Deoxy-D-xylulose 5-phosphate + NADPH + H+ (R05688, EC 1.1.1.267). Catalysed by 1-deoxy-D-xylulose-5-phosphate reductoisomerase: dxr (CCAX7_37930).
3) 2-C-Methyl-D-erythritol 4-phosphate => 4-(Cytidine 5'-diphospho)-2-C-methyl-D-erythritol. 2-C-Methyl-D-erythritol 4-phosphate + CTP <=> 4-(Cytidine 5'-diphospho)-2-C-methyl-D-erythritol + Diphosphate (R05633, EC 2.7.7.60). Catalysed by 2-C-methyl-D-erythritol 4-phosphate cytidylyltransferase / 2-C-methyl-D-erythritol 2,4-cyclodiphosphate synthase: ispDF (CCAX7_47250).
4) 4-(Cytidine 5'-diphospho)-2-C-methyl-D-erythritol => 2-Phospho-4-(cytidine 5'-diphospho)-2-C-methyl-D-erythritol. 4-(Cytidine 5'-diphospho)-2-C-methyl-D-erythritol + ATP <=> 2-Phospho-4-(cytidine 5'-diphospho)-2-C-methyl-D-erythritol + ADP (R05634, EC 2.7.1.148). Catalysed by 4-diphosphocytidyl-2-C-methyl-D-erythritol kinase: CCAX7_38550.
5) 2-Phospho-4-(cytidine 5'-diphospho)-2-C-methyl-D-erythritol => 2-C-Methyl-D-erythritol 2,4-cyclodiphosphate. 2-Phospho-4-(cytidine 5'-diphospho)-2-C-methyl-D-erythritol <=> 2-C-Methyl-D-erythritol 2,4-cyclodiphosphate + CMP (R05637, EC 4.6.1.12). Catalysed by 2-C-methyl-D-erythritol 4-phosphate cytidylyltransferase / 2-C-methyl-D-erythritol 2,4-cyclodiphosphate synthase: ispDF.
6) 2-C-Methyl-D-erythritol 2,4-cyclodiphosphate => 1-Hydroxy-2-methyl-2-butenyl 4-diphosphate. 2-C-Methyl-D-erythritol 2,4-cyclodiphosphate + 2 Reduced ferredoxin <=> 1-Hydroxy-2-methyl-2-butenyl 4-diphosphate + H2O + 2 Oxidized ferredoxin (R08689, EC 1.17.7.1). Catalysed by (E)-4-hydroxy-3-methylbut-2-enyl-diphosphate synthase: ispG (CCAX7_31200). Alternatively: 1-Hydroxy-2-methyl-2-butenyl 4-diphosphate + H2O + Oxidized flavodoxin <=> 2-C-Methyl-D-erythritol 2,4-cyclodiphosphate + Reduced flavodoxin (R10859, EC 1.17.7.3). Catalysed by (E)-4-hydroxy-3-methylbut-2-enyl-diphosphate synthase: ispG.
7) 1-Hydroxy-2-methyl-2-butenyl 4-diphosphate => Isopentenyl diphosphate. 1-Hydroxy-2-methyl-2-butenyl 4-diphosphate + 2 Reduced ferredoxin + 2 H+ <=> Isopentenyl diphosphate + 2 Oxidized ferredoxin + H2O (R05884, EC 1.17.7.4). Catalysed by 4-hydroxy-3-methylbut-2-en-1-yl diphosphate reductase: ispH (CCAX7_48000).
8) Isopentenyl diphosphate <=> Dimethylallyl diphosphate. Reaction R01123. No gene is listed for this step.

C10-C20 isoprenoid biosynthesis, bacteria (module M00364, partly present):
1) Dimethylallyl diphosphate + Isopentenyl diphosphate => Geranyl diphosphate. Dimethylallyl diphosphate + Isopentenyl diphosphate <=> Diphosphate + Geranyl diphosphate (R01658, EC 2.5.1.1). Catalysed by geranylgeranyl diphosphate synthase, type II: CCAX7_27240.
2) Geranyl diphosphate + Isopentenyl diphosphate => trans,trans-Farnesyl diphosphate. Geranyl diphosphate + Isopentenyl diphosphate <=> Diphosphate + trans,trans-Farnesyl diphosphate (R02003, EC 2.5.1.10). Catalysed by geranylgeranyl diphosphate synthase, type II: CCAX7_27240.
3) trans,trans-Farnesyl diphosphate + Isopentenyl diphosphate => Geranylgeranyl diphosphate. trans,trans-Farnesyl diphosphate + Isopentenyl diphosphate <=> Diphosphate + Geranylgeranyl diphosphate (R02061, EC 2.5.1.29). Catalysed by geranylgeranyl diphosphate synthase, type II: CCAX7_27240.

Further reactions:
  trans-Anhydromevalonate 5-phosphate => Isopentenyl phosphate. trans-Anhydromevalonate 5-phosphate <=> Isopentenyl phosphate + CO2 (R12895, EC 4.1.1.126). Catalysed by flavin prenyltransferase: ubiX (CCAX7_45290).
  1-Hydroxy-2-methyl-2-butenyl 4-diphosphate => Dimethylallyl diphosphate. Dimethylallyl diphosphate + 2 Oxidized ferredoxin + H2O <=> 1-Hydroxy-2-methyl-2-butenyl 4-diphosphate + 2 Reduced ferredoxin + 2 H+ (R08210, EC 1.17.7.4). Catalysed by 4-hydroxy-3-methylbut-2-en-1-yl diphosphate reductase: ispH.
  trans,trans-Farnesyl diphosphate => di-trans,poly-cis-Undecaprenyl diphosphate. trans,trans-Farnesyl diphosphate + 8 Isopentenyl diphosphate <=> di-trans,poly-cis-Undecaprenyl diphosphate + 8 Diphosphate (R06447, EC 2.5.1.31). Catalysed by undecaprenyl diphosphate synthase: CCAX7_37940.
  trans,trans-Farnesyl diphosphate => all-trans-Octaprenyl diphosphate. trans,trans-Farnesyl diphosphate + 5 Isopentenyl diphosphate <=> all-trans-Octaprenyl diphosphate + 5 Diphosphate (R09248, EC 2.5.1.90). Catalysed by octaprenyl-diphosphate synthase: ispB (CCAX7_29380).
